Chromatin organisation > nucleosome remodeling > INO80 chromatin remodeling complex > component ARP8
Glycine max, MapMan bin assignment (PLAZA 5.0)

Identifier: 12.4.3.3
Parent bin: Chromatin organisation > nucleosome remodeling > INO80 chromatin remodeling complex

Genes assigned to this bin (2):
- LOC100791973 (actin-related protein 8)
- LOC100804254 (actin-related protein 8)
